Organism: Atlanticothrix silvestris CENA357. Proteins placed by automatic annotation (unreviewed entries).

Sub-pathway: L-glutamate 5-semialdehyde from L-glutamate
Step 1 of 2: glutamate 5-kinase (EC 2.7.2.11). Genes: proB (I8751_07885, A0A8J7L179)
  L-glutamate + ATP = L-glutamyl 5-phosphate + ADP [RHEA:14877]
Step 2 of 2: glutamate-5-semialdehyde dehydrogenase (EC 1.2.1.41). Genes: proA (I8751_04150, A0A8J7HEH3), proA (I8751_26575, A0A8J7HHW0)
  L-glutamate 5-semialdehyde + phosphate + NADP(+) = L-glutamyl 5-phosphate + NADPH + H(+) [RHEA:19541]

Sub-pathway: L-proline from L-glutamate 5-semialdehyde
Step 1 of 1: pyrroline-5-carboxylate reductase (EC 1.5.1.2). Genes: proC (I8751_24950, A0A8J7L7W9)
  L-proline + NADP(+) = (S)-1-pyrroline-5-carboxylate + NADPH + 2 H(+) [RHEA:14109]
  L-proline + NAD(+) = (S)-1-pyrroline-5-carboxylate + NADH + 2 H(+) [RHEA:14105]

Pathway: L-proline biosynthesis (amino-acid biosynthesis) in Atlanticothrix silvestris CENA357.
